AGORA2 Escherichia coli FDAARGOS 170: Biotin metabolism
Organism: Escherichia coli FDAARGOS 170
7 reactions and 9 genes.

- L-alanine + H+ + Pimeloyl-CoA ⇌ 8-Amino-7-oxononanoate + CO2 + CoA in the cytosol. 8-amino-7-oxononanoate synthase (EC 2.3.1.47), encoded by Escherichia_coli_FDAARGOS_170__.RAST.CDS.3840.
- 8-Amino-7-oxononanoate + S-Adenosyl-L-methionine ⇌ S-Adenosyl-4-methylthio-2-oxobutanoate + 7,8-Diaminononanoate in the cytosol. adenosylmethionine-8-amino-7-oxononanoate transaminase (EC 2.6.1.62), encoded by Escherichia_coli_FDAARGOS_170__.RAST.CDS.3842.
- ATP + CO2 + 7,8-Diaminononanoate → ADP + Dethiobiotin + 3 H+ + phosphate in the cytosol. dethiobiotin synthase (EC 6.3.3.3), encoded by Escherichia_coli_FDAARGOS_170__.RAST.CDS.2870 or Escherichia_coli_FDAARGOS_170__.RAST.CDS.3838.
- S-Adenosyl-L-methionine + Dethiobiotin + Sulfur → Biotin + 5-Deoxyadenosine + H+ + L-methionine in the cytosol. Biotin synthase (EC 2.8.1.6), encoded by Escherichia_coli_FDAARGOS_170__.RAST.CDS.3841.
- d-biotin d-sulfoxide + H+ + NADH → Biotin + H2O + NAD+ in the cytosol. Biotin sulfoxide reductase (EC 1.-.-.-), encoded by Escherichia_coli_FDAARGOS_170__.RAST.CDS.632.
- d-biotin d-sulfoxide + H+ + NADPH → Biotin + H2O + NADP+ in the cytosol. Biotin sulfoxide reductase (EC 1.-.-.-), encoded by Escherichia_coli_FDAARGOS_170__.RAST.CDS.632.
- Holocarboxylase (biotin covalent bound to Lys residue of apoC) + ATP + Bicarbonate → ADP + Carboxybiotin-carboxyl-carrier protein + H+ + phosphate in the cytosol. biotin-carboxyl-carrier-protein:carbon-dioxide ligase (ADP-forming), encoded by Escherichia_coli_FDAARGOS_170__.RAST.CDS.155 and unknown gene and Escherichia_coli_FDAARGOS_170__.RAST.CDS.965 and Escherichia_coli_FDAARGOS_170__.RAST.CDS.964.